Dimethylallyl diphosphate biosynthesis in Clostridium sartagoforme AAU1

Class: Isoprenoid biosynthesis. Proteins placed by automatic annotation (unreviewed entries).

Sub-pathway: dimethylallyl diphosphate from (2E)-4-hydroxy-3-methylbutenyl diphosphate
Step 1 of 1: 4-hydroxy-3-methylbut-2-enyl diphosphate reductase (EC 1.17.7.4). Genes: ispH (A500_11709, R9C694)
  isopentenyl diphosphate + 2 oxidized [2Fe-2S]-[ferredoxin] + H2O = (2E)-4-hydroxy-3-methylbut-2-enyl diphosphate + 2 reduced [2Fe-2S]-[ferredoxin] + 2 H(+) [RHEA:24488]
  dimethylallyl diphosphate + 2 oxidized [2Fe-2S]-[ferredoxin] + H2O = (2E)-4-hydroxy-3-methylbut-2-enyl diphosphate + 2 reduced [2Fe-2S]-[ferredoxin] + 2 H(+) [RHEA:24825]
